# Secondary metabolism > phenolics > flavonoid biosynthesis

Organism: Magnolia biondii
Source: MapMan bin assignment (PLAZA 5.0)

Secondary metabolism > phenolics > flavonoid biosynthesis > polyketide/acetate pathway (9):
- MBI02_g30884_MAGBIO
- MBI07_g19565_MAGBIO
- MBI07_g26368_MAGBIO
- MBI10_g03403_MAGBIO
- MBI10_g21118_MAGBIO
- MBI10_g27405_MAGBIO
- MBI15_g32556_MAGBIO
- MBI16_g19595_MAGBIO
- MBI16_g39577_MAGBIO

Secondary metabolism > phenolics > flavonoid biosynthesis > anthocyanidins (9):
MBI12_g20559_MAGBIO MBI18_g03646_MAGBIO MBI04_g22197_MAGBIO MBI18_g03648_MAGBIO MBI18_g47400_MAGBIO MBI02_g02470_MAGBIO MBI16_g08805_MAGBIO MBI18_g03647_MAGBIO MBI18_g23394_MAGBIO

Secondary metabolism > phenolics > flavonoid biosynthesis > chalcones (5):
MBI11_g02494_MAGBIO MBI10_g16823_MAGBIO MBI07_g21059_MAGBIO MBI11_g02496_MAGBIO MBI11_g02486_MAGBIO

Secondary metabolism > phenolics > flavonoid biosynthesis > flavanones (3):
MBI14_g22903_MAGBIO, MBI14_g16292_MAGBIO, MBI03_g08370_MAGBIO

Secondary metabolism > phenolics > flavonoid biosynthesis > flavones (1):
MBI04_g09602_MAGBIO

Secondary metabolism > phenolics > flavonoid biosynthesis > dihydroflavonols (1):
MBI09_g26112_MAGBIO

Secondary metabolism > phenolics > flavonoid biosynthesis > flavonols (4):
- MBI03_g05980_MAGBIO
- MBI03_g26565_MAGBIO
- MBI03_g26566_MAGBIO
- MBI06_g02572_MAGBIO

Secondary metabolism > phenolics > flavonoid biosynthesis > flavonol glycosides (6):
MBI15_g22412_MAGBIO, MBI14_g00329_MAGBIO, MBI14_g08224_MAGBIO, MBI14_g08393_MAGBIO, MBI16_g00502_MAGBIO, MBI14_g22125_MAGBIO

Secondary metabolism > phenolics > flavonoid biosynthesis > aurones (22):
- MBI02_g23399_MAGBIO
- MBI02_g23400_MAGBIO
- MBI05_g00411_MAGBIO
- MBI05_g00412_MAGBIO
- MBI05_g00413_MAGBIO
- MBI05_g14551_MAGBIO
- MBI05_g14552_MAGBIO
- MBI05_g14553_MAGBIO
- MBI05_g40967_MAGBIO
- MBI05_g45077_MAGBIO
- MBI05_g46465_MAGBIO
- MBI10_g26044_MAGBIO
- MBI12_g21499_MAGBIO
- MBI12_g40660_MAGBIO
- MBI15_g19882_MAGBIO
- MBI15_g31105_MAGBIO
- MBI16_g07728_MAGBIO
- MBI16_g07731_MAGBIO
- MBI18_g18548_MAGBIO
- MBI18_g18551_MAGBIO
- MBI18_g35242_MAGBIO
- MBI18_g39748_MAGBIO

Secondary metabolism > phenolics > flavonoid biosynthesis > isoflavonoids (8):
MBI01_g14330_MAGBIO, MBI01_g17909_MAGBIO, MBI01_g36439_MAGBIO, MBI01_g45402_MAGBIO, MBI01_g45628_MAGBIO, MBI01_g45934_MAGBIO, MBI01_g46340_MAGBIO, MBI06_g20835_MAGBIO

Identifier: 9.2.2
Parent bin: Secondary metabolism > phenolics
Child terms with annotated genes: Secondary metabolism > phenolics > flavonoid biosynthesis > polyketide/acetate pathway (9); Secondary metabolism > phenolics > flavonoid biosynthesis > anthocyanidins (9); Secondary metabolism > phenolics > flavonoid biosynthesis > chalcones (5); Secondary metabolism > phenolics > flavonoid biosynthesis > flavanones (3); Secondary metabolism > phenolics > flavonoid biosynthesis > flavones (1); Secondary metabolism > phenolics > flavonoid biosynthesis > dihydroflavonols (1); Secondary metabolism > phenolics > flavonoid biosynthesis > flavonols (4); Secondary metabolism > phenolics > flavonoid biosynthesis > flavonol glycosides (6); Secondary metabolism > phenolics > flavonoid biosynthesis > aurones (22); Secondary metabolism > phenolics > flavonoid biosynthesis > isoflavonoids (8)
